Pathway: Cysteine and methionine metabolism - Homarus americanus (American lobster)
KEGG pathway hame00270
Organism: Homarus americanus (American lobster) (Eukaryotes > Animals > other Arthropods > Crustaceans)
Derived from the reference map by orthology, which does not show that the pathway is active here.
Class: Metabolism > Amino acid metabolism

Methionine salvage pathway (module M00034, complete in this genome)
Step 1: L-Methionine => S-Adenosyl-L-methionine. Orthophosphate + Diphosphate + S-Adenosyl-L-methionine <=> ATP + L-Methionine + H2O (R00177, EC 2.5.1.6). Catalysed by S-adenosylmethionine synthetase: 121867230, Sam-S (121867683).
Step 2: S-Adenosyl-L-methionine => S-Adenosylmethioninamine. S-Adenosyl-L-methionine + H+ <=> S-Adenosylmethioninamine + CO2 (R00178, EC 4.1.1.50). Catalysed by S-adenosylmethionine decarboxylase: SamDC (121856049).
Step 3: S-Adenosylmethioninamine => 5'-Methylthioadenosine. S-Adenosylmethioninamine + Putrescine <=> 5'-Methylthioadenosine + Spermidine (R01920, EC 2.5.1.16). Catalysed by spermidine synthase: SpdS (121867774).
Step 4: 5'-Methylthioadenosine => 5-Methylthio-D-ribose. Reaction R01401. No gene is listed for this step.
Step 5: 5-Methylthio-D-ribose => S-Methyl-5-thio-D-ribose 1-phosphate. Reaction R04143. No gene is listed for this step.
* Alternative to steps 4-5: 5'-Methylthioadenosine => S-Methyl-5-thio-D-ribose 1-phosphate. 5'-Methylthioadenosine + Orthophosphate <=> Adenine + S-Methyl-5-thio-D-ribose 1-phosphate (R01402, EC 2.4.2.28). Catalysed by 5'-methylthioadenosine phosphorylase: 121868132.
Step 6: S-Methyl-5-thio-D-ribose 1-phosphate <=> S-Methyl-5-thio-D-ribulose 1-phosphate (R04420, EC 5.3.1.23). Catalysed by methylthioribose-1-phosphate isomerase: 121866444.
Step 7: S-Methyl-5-thio-D-ribulose 1-phosphate => 2,3-Diketo-5-methylthiopentyl-1-phosphate. S-Methyl-5-thio-D-ribulose 1-phosphate <=> 2,3-Diketo-5-methylthiopentyl-1-phosphate + H2O (R07392, EC 4.2.1.109). Catalysed by methylthioribulose-1-phosphate dehydratase: 121861046.
Step 8: 2,3-Diketo-5-methylthiopentyl-1-phosphate => 2-Hydroxy-3-keto-5-methylthiopentenyl-1-phosphate. Reaction R07393. No gene is listed for this step.
Step 9: 2-Hydroxy-3-keto-5-methylthiopentenyl-1-phosphate => 1,2-Dihydroxy-5-(methylthio)pent-1-en-3-one. Reaction R07394. No gene is listed for this step.
* Alternative to steps 8-9: 2,3-Diketo-5-methylthiopentyl-1-phosphate => 1,2-Dihydroxy-5-(methylthio)pent-1-en-3-one. 2,3-Diketo-5-methylthiopentyl-1-phosphate + H2O <=> 1,2-Dihydroxy-5-(methylthio)pent-1-en-3-one + Orthophosphate (R07395, EC 3.1.3.77). Catalysed by enolase-phosphatase E1: Enoph (121856056).
Step 10: 1,2-Dihydroxy-5-(methylthio)pent-1-en-3-one => 4-Methylthio-2-oxobutanoic acid. 1,2-Dihydroxy-5-(methylthio)pent-1-en-3-one + Oxygen <=> 4-Methylthio-2-oxobutanoic acid + Formate (R07364, EC 1.13.11.54). Catalysed by 1,2-dihydroxy-3-keto-5-methylthiopentene dioxygenase: Adi1 (121877681).
Step 11: 4-Methylthio-2-oxobutanoic acid => L-Methionine. 4-Methylthio-2-oxobutanoic acid + L-Glutamate <=> L-Methionine + 2-Oxoglutarate (R07396, EC 2.6.1.5). Catalysed by tyrosine aminotransferase: 121859416.

Methionine degradation (module M00035, complete in this genome)
Step 1: L-Methionine => S-Adenosyl-L-methionine. Reaction R00177 (121867230, Sam-S), as in step 1 of module M00034.
Step 2: S-Adenosyl-L-methionine => S-Adenosyl-L-homocysteine. S-Adenosyl-L-methionine + DNA cytosine <=> S-Adenosyl-L-homocysteine + 5-Methylcytosine in DNA (R04858, EC 2.1.1.37). Catalysed by DNA (cytosine-5)-methyltransferase 1: 121865192; DNA (cytosine-5)-methyltransferase 3: 121855737.
Step 3: S-Adenosyl-L-homocysteine => L-Homocysteine. S-Adenosyl-L-homocysteine + H2O <=> Adenosine + L-Homocysteine (R00192, EC 3.13.2.1). Catalysed by adenosylhomocysteinase: 121858195, Ahcy (121878932).
Step 4: L-Serine + L-Homocysteine => L-Cystathionine. L-Serine + L-Homocysteine <=> L-Cystathionine + H2O (R01290, EC 4.2.1.22). Catalysed by cystathionine beta-synthase: 121870017.

Further reactions
* L-Cystathionine => L-Homocysteine. L-Cystathionine + H2O <=> L-Homocysteine + Ammonia + Pyruvate (R01286, EC 4.4.1.13). Catalysed by kynurenine---oxoglutarate transaminase / cysteine-S-conjugate beta-lyase / glutamine---phenylpyruvate transaminase: Kyat (121880393).
* L-Homocysteine => L-Methionine. 5-Methyltetrahydrofolate + L-Homocysteine <=> Tetrahydrofolate + L-Methionine (R00946, EC 2.1.1.13). Catalysed by 5-methyltetrahydrofolate--homocysteine methyltransferase: 121863622.
* L-Cystathionine <=> L-Cysteine. L-Cystathionine + H2O <=> L-Cysteine + Ammonia + 2-Oxobutanoate (R01001, EC 4.4.1.1). Catalysed by cystathionine gamma-lyase: Cth (121864186).
* S-Adenosyl-L-methionine => S-Adenosyl-L-homocysteine. S-Adenosyl-L-methionine + Glycine <=> S-Adenosyl-L-homocysteine + Sarcosine (R00367, EC 2.1.1.20). Catalysed by glycine N-methyltransferase: 121864322.
* 1,2-Dihydroxy-5-(methylthio)pent-1-en-3-one => 3-(Methylthio)propanoate. 1,2-Dihydroxy-5-(methylthio)pent-1-en-3-one + Oxygen <=> 3-(Methylthio)propanoate + Formate + CO (R07363, EC 1.13.11.53). Catalysed by 1,2-dihydroxy-3-keto-5-methylthiopentene dioxygenase: Adi1.
* L-Homocysteine => L-Methionine. Betaine + L-Homocysteine <=> N,N-Dimethylglycine + L-Methionine (R02821, EC 2.1.1.5). Catalysed by betaine-homocysteine S-methyltransferase: 121878891, 121878895.
* L-Homocysteine => L-Methionine. S-Methyl-L-methionine + L-Homocysteine <=> 2 L-Methionine (R11063, EC 2.1.1.10). Catalysed by homocysteine S-methyltransferase: 121872748.
* 2-Oxobutanoate <=> (S)-2-Aminobutanoate. (S)-2-Aminobutanoate + 2-Oxoglutarate <=> 2-Oxobutanoate + L-Glutamate (R10991, EC 2.6.1.42). Catalysed by branched-chain amino acid aminotransferase: Bcat (121873168).
* (S)-2-Aminobutanoate => gamma-L-Glutamyl-L-2-aminobutyrate. ATP + L-Glutamate + (S)-2-Aminobutanoate <=> ADP + Orthophosphate + gamma-L-Glutamyl-L-2-aminobutyrate (R10993, EC 6.3.2.2). Catalysed by glutamate---cysteine ligase catalytic subunit: Gclc (121860732); glutamate---cysteine ligase regulatory subunit: Gclm (121861623).
* gamma-L-Glutamyl-L-2-aminobutyrate => Ophthalmate. ATP + gamma-L-Glutamyl-L-2-aminobutyrate + Glycine <=> ADP + Orthophosphate + Ophthalmate (R10994, EC 6.3.2.3). Catalysed by glutathione synthase: 121876621.
* 2-Oxobutanoate <=> (S)-2-Aminobutanoate. L-Alanine + 2-Oxobutanoate <=> Pyruvate + (S)-2-Aminobutanoate (R10992, EC 2.6.1.44). Catalysed by alanine-glyoxylate transaminase / (R)-3-amino-2-methylpropionate-pyruvate transaminase: 121873292.
* L-Cysteine <=> Pyruvate. L-Cysteine + H2O <=> Hydrogen sulfide + Pyruvate + Ammonia (R00782, EC 4.4.1.1, 4.4.1.13). Catalysed by kynurenine---oxoglutarate transaminase / cysteine-S-conjugate beta-lyase / glutamine---phenylpyruvate transaminase: Kyat; cystathionine gamma-lyase: Cth.
* L-Cysteine => 3-Sulfino-L-alanine. L-Cysteine + Oxygen <=> 3-Sulfino-L-alanine (R00893, EC 1.13.11.20). Catalysed by cysteine dioxygenase: 121853542.
* 3-Sulfino-L-alanine => 3-Sulfinylpyruvate. 3-Sulfino-L-alanine + 2-Oxoglutarate <=> 3-Sulfinylpyruvate + L-Glutamate (R02619, EC 2.6.1.1). Catalysed by aspartate aminotransferase, cytoplasmic: Got1 (121870804); aspartate aminotransferase, mitochondrial: Got2 (121872056).
* L-Cysteine <=> Mercaptopyruvate. L-Cysteine + 2-Oxoglutarate <=> Mercaptopyruvate + L-Glutamate (R00895, EC 2.6.1.3). Catalysed by cysteine transaminase: Cisd2 (121855704).
* Mercaptopyruvate => 3-Mercaptolactate. 3-Mercaptolactate + NAD+ <=> Mercaptopyruvate + NADH + H+ (R03104, EC 1.1.1.27). Catalysed by L-lactate dehydrogenase: 121869160.
* L-Cysteine <=> Mercaptopyruvate. L-Cysteine + 2-Oxoglutarate <=> Mercaptopyruvate + Glutamate (R00896, EC 2.6.1.1). Catalysed by aspartate aminotransferase, cytoplasmic: Got1; aspartate aminotransferase, mitochondrial: Got2.
* L-Cysteate <=> 3-Sulfopyruvate. L-Cysteate + 2-Oxoglutarate <=> 3-Sulfopyruvate + L-Glutamate (R02433, EC 2.6.1.1). Catalysed by aspartate aminotransferase, cytoplasmic: Got1; aspartate aminotransferase, mitochondrial: Got2.
* L-Cystine => Thiocysteine. L-Cystine + H2O <=> Pyruvate + Ammonia + Thiocysteine (R02408, EC 4.4.1.1, 4.4.1.13). Catalysed by kynurenine---oxoglutarate transaminase / cysteine-S-conjugate beta-lyase / glutamine---phenylpyruvate transaminase: Kyat; cystathionine gamma-lyase: Cth.
* L-Serine => Dehydroalanine. L-Serine <=> Dehydroalanine + H2O (R00590, EC 4.3.1.17). Catalysed by L-serine/L-threonine ammonia-lyase: 121854640.
* O-Phospho-L-serine <=> 3-Phosphonooxypyruvate. O-Phospho-L-serine + 2-Oxoglutarate <=> 3-Phosphonooxypyruvate + L-Glutamate (R04173, EC 2.6.1.52). Catalysed by phosphoserine aminotransferase: 121876925.
* 3-Phosphonooxypyruvate <=> 3-Phospho-D-glycerate. 3-Phospho-D-glycerate + NAD+ <=> 3-Phosphonooxypyruvate + NADH + H+ (R01513, EC 1.1.1.95). Catalysed by D-3-phosphoglycerate dehydrogenase / 2-oxoglutarate reductase: 121868236.
* (2R)-3-Sulfolactate <=> 3-Sulfopyruvate. (2R)-3-Sulfolactate + NAD+ <=> 3-Sulfopyruvate + NADH + H+ (R07136, EC 1.1.1.37). Catalysed by malate dehydrogenase: Mdh1 (121858877); malate dehydrogenase: Mdh2 (121862434).

Modules complete in this genome
* Methionine degradation (M00035)
* Methionine salvage pathway (M00034)
* Cysteine biosynthesis, homocysteine + serine => cysteine (M00338)
